Galactose metabolism in Cohaesibacter marisflavi

Class: Carbohydrate metabolism. Proteins placed by automatic annotation (unreviewed entries).

Member: UDP-glucose--hexose-1-phosphate uridylyltransferase (EC 2.7.7.12). Genes: SAMN04488056_11681 (A0A1I5LCI3)
  alpha-D-galactose 1-phosphate + UDP-alpha-D-glucose = alpha-D-glucose 1-phosphate + UDP-alpha-D-galactose [RHEA:13989]
Member: UDP-glucose 4-epimerase (EC 5.1.3.2). Genes: SAMN04488056_11682 (A0A1I5LC88)
  UDP-alpha-D-glucose = UDP-alpha-D-galactose [RHEA:22168]
